Pyridoxal 5'-phosphate salvage pathway

Organism: Vigna angularis
Source: Plant Reactome R-VAN-1119534; GO: pyridoxal 5'-phosphate salvage (GO:0009443)

Inferred computationally, by protein orthology, from the curated rice pathway; names of forms and residue numbers follow that pathway's proteins.

Part of: Cofactor biosyntheses

Steps (the source gives no order):

Step 1: pyridoxal 5'-phosphate synthase
Reaction: PDXP + O2 → H2O2 + PXLP
Location: cytosol
Catalyst: pyridoxal 5'-phosphate synthase, pyridoxamine phosphate oxidase activity (EC 1.4.3.5)
Where:
  PDXP = pyridoxine 5'-phosphate
  PXLP = pyridoxal 5'-phosphate(2-)
  pyridoxal 5'-phosphate synthase = any of LOC108338078, LOC108331858

Step 2: Pyridoxamine-phosphate oxidase
Reaction: PXAP + H2O + O2 → H2O2 + NH3 + PXLP
Location: cytosol
Catalyst: pyridoxal 5'-phosphate synthase, pyridoxamine phosphate oxidase activity (EC 1.4.3.5)
Where:
  PXAP = pyridoxamine 5'-phosphate

Members (2): LOC108331858, LOC108338078